Pathway: Porphyrin metabolism - Parabacteroides absconsus
KEGG pathway pabc00860
Organism: Parabacteroides absconsus (Prokaryotes > Bacteria > Bacteroidota > Parabacteroides)
Projected from a reference pathway through KEGG orthologs, so not all of it need apply to this organism.
Only part of this genome's gene assignments is listed here.
Class: Metabolism > Metabolism of cofactors and vitamins

[Reactions]
Cobalt-sirohydrochlorin => Cobalt-factor III. Cobalt-sirohydrochlorin + S-Adenosyl-L-methionine <=> Cobalt-factor III + S-Adenosyl-L-homocysteine (R05808, EC 2.1.1.151). Catalysed by precorrin-2/cobalt-factor-2 C20-methyltransferase: cobI (NEE14_002025).
Cobalt-precorrin 5B => Cobalt-precorrin 6. Cobalt-precorrin 5B + S-Adenosyl-L-methionine <=> Cobalt-precorrin 6 + S-Adenosyl-L-homocysteine (R07773, EC 2.1.1.195). Catalysed by cobalt-precorrin-5B (C1)-methyltransferase: cbiD (NEE14_001175).
Cobalt-dihydro-precorrin 6 => Cobalt-precorrin 7. Cobalt-dihydro-precorrin 6 + S-Adenosyl-L-methionine <=> Cobalt-precorrin 7 + S-Adenosyl-L-homocysteine + CO2 (R07774, EC 2.1.1.196). Catalysed by precorrin-6B C5,15-methyltransferase / cobalt-precorrin-6B C5,C15-methyltransferase: cbiE (NEE14_001165).
Cobalt-precorrin 7 => Cobalt-precorrin 8. Cobalt-precorrin 7 + S-Adenosyl-L-methionine <=> Cobalt-precorrin 8 + S-Adenosyl-L-homocysteine (R07775, EC 2.1.1.289). Catalysed by precorrin-6B C5,15-methyltransferase / cobalt-precorrin-6B C5,C15-methyltransferase: cbiE.
Precorrin 2 => Precorrin 3A. S-Adenosyl-L-methionine + Precorrin 2 <=> S-Adenosyl-L-homocysteine + Precorrin 3A + H+ (R03948, EC 2.1.1.130). Catalysed by precorrin-2/cobalt-factor-2 C20-methyltransferase: cobI.
Precorrin 6Y => Precorrin 8X. 2 S-Adenosyl-L-methionine + Precorrin 6Y <=> 2 S-Adenosyl-L-homocysteine + Precorrin 8X + CO2 (R05149, EC 2.1.1.132). Catalysed by precorrin-6B C5,15-methyltransferase / cobalt-precorrin-6B C5,C15-methyltransferase: cbiE.
L-Glutamate => L-Glutamyl-tRNA(Glu). tRNA(Glu) + L-Glutamate + ATP <=> L-Glutamyl-tRNA(Glu) + Diphosphate + AMP (R05578, EC 6.1.1.17). Catalysed by glutamyl-tRNA synthetase: gltX (NEE14_008455).
Adenosyl cobyrinate hexaamide => Adenosyl cobinamide. ATP + Adenosyl cobyrinate hexaamide + (R)-1-Aminopropan-2-ol <=> ADP + Orthophosphate + Adenosyl cobinamide (R07302, EC 6.3.1.10). Catalysed by adenosylcobinamide-phosphate synthase: cbiB (NEE14_000580).
Adenosyl cobyrinate hexaamide => Adenosyl cobinamide phosphate. Adenosyl cobyrinate hexaamide + D-1-Aminopropan-2-ol O-phosphate + ATP <=> Adenosyl cobinamide phosphate + ADP + Orthophosphate (R06529, EC 6.3.1.10). Catalysed by adenosylcobinamide-phosphate synthase: cbiB.
Dimethylbenzimidazole => N1-(5-Phospho-alpha-D-ribosyl)-5,6-dimethylbenzimidazole. Nicotinate D-ribonucleotide + Dimethylbenzimidazole <=> Nicotinate + N1-(5-Phospho-alpha-D-ribosyl)-5,6-dimethylbenzimidazole + H+ (R04148, EC 2.4.2.21). Catalysed by nicotinate-nucleotide--dimethylbenzimidazole phosphoribosyltransferase: cobT (NEE14_000565).
N1-(5-Phospho-alpha-D-ribosyl)-5,6-dimethylbenzimidazole => alpha-Ribazole. N1-(5-Phospho-alpha-D-ribosyl)-5,6-dimethylbenzimidazole + H2O <=> alpha-Ribazole + Orthophosphate (R04594, EC 3.1.3.73). Catalysed by alpha-ribazole phosphatase: cobC (NEE14_000555).

[Modules complete in this genome]
Cobalamin biosynthesis, cobyrinate a,c-diamide => cobalamin (M00122)
